One subsystem of Path2Models BMID000000140329, a genome-scale metabolic model of Listeria welshimeri serovar 6b (strain ATCC 35897 / DSM 20650 / SLCC5334): 26 reactions and 58 genes.
The model assigns no subsystems; reactions are grouped by the KEGG pathway of their KEGG reaction, so a group may be only a fragment of its pathway. Arrows are two-way because the pipeline did not curate directions.

reaction | equation | compartment | EC | gene rule | PMID
ATP:L-aspartate 4-phosphotransferase | ATP + L-aspartate(1-) ⇌ 4-phosphonato-L-aspartic acid(2-) + ADP | intracellular | 2.7.2.4 | lwe1190 or lwe1453 or lwe2323 or MetaCyc_GI5X_1211_MONOMER or MetaCyc_GI5X_1475_MONOMER or MetaCyc_GI5X_2398_MONOMER | -
L-Aspartate-4-semialdehyde:NADP+ oxidoreductase (phosphorylating) | H(+) + 4-phosphonato-L-aspartic acid(2-) + NADPH ⇌ L-aspartate 4-semialdehyde + NADP(+) + phosphate | intracellular | 1.2.1.11 | lwe1454 or MetaCyc_GI5X_1476_MONOMER | -
L-Homoserine:NAD+ oxidoreductase | H(+) + NADH(2-) + L-aspartate 4-semialdehyde ⇌ L-homoserine zwitterion + NAD(+) | intracellular | 1.1.1.3 | lwe2496 | -
ATP:L-homoserine O-phosphotransferase | H(+) + O-phosphonato-L-homoserine(2-) + ADP ⇌ ATP + L-homoserine zwitterion | intracellular | 2.7.1.39 | lwe2494 or MetaCyc_GI5X_2570_MONOMER | -
L-homoserine:NADP+ oxidoreductase | H(+) + L-aspartate 4-semialdehyde + NADPH ⇌ L-homoserine zwitterion + NADP(+) | intracellular | 1.1.1.3 | lwe2496 or MetaCyc_GI5X_2572_MONOMER | -
3-Phospho-D-glycerate:NAD+ 2-oxidoreductase | H(+) + NADH(2-) + 3-phospho-hydroxypyruvate ⇌ 3-phospho-D-glycerate + NAD(+) | intracellular | 1.1.1.95 | lwe2754 or MetaCyc_GI5X_366_MONOMER or MetaCyc_GI5X_2837_MONOMER | -
2-Phospho-D-glycerate 2,3-phosphomutase | 3-phospho-D-glycerate ⇌ 2-phospho-D-glycerate | intracellular | 5.4.2.1, 5.4.2.4 | lwe0238 or lwe0473 or lwe0522 or lwe0523 or lwe0892 or lwe1260 or lwe2222 or lwe2404 or MetaCyc_GI5X_912_MONOMER or MetaCyc_GI5X_1282_MONOMER or MetaCyc_GI5X_254_MONOMER or MetaCyc_GI5X_489_MONOMER or MetaCyc_GI5X_538_MONOMER or MetaCyc_GI5X_539_MONOMER or MetaCyc_GI5X_2278_MONOMER or MetaCyc_GI5X_2479_MONOMER | -
ATP:(R)-glycerate 2-phosphotransferase | H(+) + 2-phospho-D-glycerate + ADP ⇌ D-glycerate + ATP | intracellular | 2.7.1.165, 2.7.1.31 | MetaCyc_GI5X_2845_MONOMER | -
ATP:(R)-glycerate 3-phosphotransferase | H(+) + 3-phospho-D-glycerate + ADP ⇌ D-glycerate + ATP | intracellular | 2.7.1.31 | lwe2762 or MetaCyc_GI5X_2845_MONOMER | -
dihydrolipoylprotein:NAD+ oxidoreductase | H(+) + NADH(2-) + lipoylprotein ⇌ dihydrolipoylprotein + NAD(+) | intracellular | 1.8.1.4 | lwe1031 or lwe1386 | -
S-aminomethyldihydrolipoylprotein:(6S)-tetrahydrofolate aminomethyltransferase (ammonia-forming) | NH4(+) + dihydrolipoylprotein + (6R)-5,10-methylenetetrahydrofolate ⇌ (6S)-5,6,7,8-tetrahydrofolate + S(8)-aminomethyldihydrolipoylprotein | intracellular | 2.1.2.10 | lwe1363 or lwe2488 | -
glycine:lipoylprotein oxidoreductase (decarboxylating and acceptor-aminomethylating) | CO(2) + S(8)-aminomethyldihydrolipoylprotein ⇌ glycine + lipoylprotein | intracellular | 1.4.4.2 | lwe1364 or lwe1365 | -
5,10-Methylenetetrahydrofolate:glycine hydroxymethyltransferase | (6R)-5,10-methylenetetrahydrofolate + H2O + glycine ⇌ L-serine + (6S)-5,6,7,8-tetrahydrofolate | intracellular | 2.1.2.1 | lwe2488 or lwe1363 or MetaCyc_GI5X_300_MONOMER or MetaCyc_GI5X_2564_MONOMER | -
L-serine ammonia-lyase | NH4(+) + pyruvate ⇌ L-serine | intracellular | 4.2.1.13, 4.3.1.15, 4.3.1.17, 4.3.1.19 | lwe1831 or lwe1832 or lwe2010 or MetaCyc_GI5X_1881_MONOMER or MetaCyc_GI5X_1882_MONOMER | -
L-serine hydro-lyase [adding 1-C-(indol-3-yl)glycerol 3-phosphate; L-tryptophan and glyceraldehyde-3-phosphate-forming] | H2O + D-glyceraldehyde 3-phosphate + L-tryptophan zwitterion ⇌ L-serine + (1S,2R)-1-C-(indol-3-yl)glycerol 3-phosphate(2-) | intracellular | 4.2.1.20 | lwe1643 or lwe1644 or MetaCyc_GI5X_1665_MONOMER or MetaCyc_GI5X_1666_MONOMER | -
L-Serine:glyoxylate aminotransferase | L-serine + glyoxylate ⇌ glycine + 3-hydroxypyruvate | intracellular | 2.6.1.45 | lwe2488 | -
sarcosine:oxygen oxidoreductase (demethylating) | H2O + sarcosine + dioxygen ⇌ hydrogen peroxide + glycine + formaldehyde | intracellular | 1.5.3.1 | - | -
L-threonine acetaldehyde-lyase (glycine-forming) | glycine + acetaldehyde ⇌ L-threonine zwitterion | intracellular | 4.1.2.48, 4.1.2.5 | MetaCyc_GI5X_300_MONOMER | -
L-threonine ammonia-lyase (2-oxobutanoate-forming) | NH4(+) + 2-oxobutanoate ⇌ L-threonine zwitterion | intracellular | 4.3.1.19 | lwe2010 or MetaCyc_GI5X_2060_MONOMER | -
O-phospho-L-homoserine phosphate-lyase (adding water;L-threonine-forming) | O-phosphonato-L-homoserine(2-) + H2O ⇌ L-threonine zwitterion + phosphate | intracellular | 4.2.3.1, 4.2.99.2 | lwe2495 or MetaCyc_GI5X_2571_MONOMER | -
L-threonine:NAD+ oxidoreductase | 2 H(+) + NADH(2-) + L-2-amino-3-oxobutanoate ⇌ L-threonine zwitterion + NAD(+) | intracellular | 1.1.1.103 | MetaCyc_GI5X_2695_MONOMER | -
O-phospho-L-serine phosphohydrolase | H2O + O-phospho-L-serine ⇌ L-serine + phosphate | intracellular | 3.1.3.2, 3.1.3.26, 3.1.3.3, 3.1.3.8 | - | -
3-Phosphoserine:2-oxoglutarate aminotransferase | 2-oxoglutarate + O-phospho-L-serine ⇌ 3-phospho-hydroxypyruvate + L-glutamate | intracellular | 2.6.1.52 | lwe2755 or MetaCyc_GI5X_2838_MONOMER | -
Trimethylaminoacetate:L-homosysteine S-methyltransferase | homocysteine zwitterion + betaine ⇌ N,N-dimethylglycine zwitterion + L-methionine zwitterion | intracellular | 2.1.1.5 | lwe1696 or lwe1699 | -
aminoacetone:oxygen oxidoreductase(deaminating) | NH4(+) + hydrogen peroxide + methylglyoxal ⇌ ammonioacetone + H2O + dioxygen | intracellular | 1.4.3.21, 1.4.3.4 | - | -
Creatine amidinohydrolase | H2O + creatine zwitterion ⇌ urea + sarcosine | intracellular | 3.5.3.3 | - | -

Genes: lwe0238, lwe0473, lwe0522, lwe0523, lwe0892, lwe1260, lwe2222, lwe2404, MetaCyc_GI5X_912_MONOMER, MetaCyc_GI5X_1282_MONOMER, MetaCyc_GI5X_254_MONOMER, MetaCyc_GI5X_489_MONOMER, MetaCyc_GI5X_538_MONOMER, MetaCyc_GI5X_539_MONOMER, MetaCyc_GI5X_2278_MONOMER, MetaCyc_GI5X_2479_MONOMER, lwe2762, MetaCyc_GI5X_2845_MONOMER, lwe2754, MetaCyc_GI5X_366_MONOMER, MetaCyc_GI5X_2837_MONOMER, lwe1190, lwe1453, lwe2323, MetaCyc_GI5X_1211_MONOMER, MetaCyc_GI5X_1475_MONOMER, MetaCyc_GI5X_2398_MONOMER, lwe2755, MetaCyc_GI5X_2838_MONOMER, lwe2488, lwe1363, MetaCyc_GI5X_300_MONOMER, MetaCyc_GI5X_2564_MONOMER, lwe2010, MetaCyc_GI5X_2060_MONOMER, lwe2495, MetaCyc_GI5X_2571_MONOMER, lwe1454, MetaCyc_GI5X_1476_MONOMER, lwe1831, lwe1832, MetaCyc_GI5X_1881_MONOMER, MetaCyc_GI5X_1882_MONOMER, lwe2494, MetaCyc_GI5X_2570_MONOMER, lwe1364, lwe1365, lwe2496, MetaCyc_GI5X_2572_MONOMER, lwe1031, lwe1386, lwe1643, lwe1644, MetaCyc_GI5X_1665_MONOMER, MetaCyc_GI5X_1666_MONOMER, lwe1696, lwe1699, MetaCyc_GI5X_2695_MONOMER

Subsystem: Glycine, serine and threonine metabolism